RNA processing > RNA 3'-end processing > mRNA polyadenylation > poly(A) RNA polymerase activity > poly(A) RNA polymerase
Setaria viridis, MapMan bin assignment (PLAZA 5.0)

Identifier: 16.3.1.1.1
Parent bin: RNA processing > RNA 3'-end processing > mRNA polyadenylation > poly(A) RNA polymerase activity

Genes assigned to this bin (6):
LOC117839494, LOC117842297, LOC117848245, LOC117851750, LOC117864825, Sevir.2G450500
